L-methionine biosynthesis via de novo pathway in Emberiza fucata

Class: Amino-acid biosynthesis. Proteins placed by automatic annotation (unreviewed entries).

Sub-pathway: L-methionine from L-homocysteine (MetH route)
Step 1 of 1: methionine synthase (EC 2.1.1.13). Genes: Mtr (EMBFUC_R10653, A0A7K4V322)
  (6S)-5-methyl-5,6,7,8-tetrahydrofolate + L-homocysteine = (6S)-5,6,7,8-tetrahydrofolate + L-methionine [RHEA:11172]

Not placed at a step:
Other members. Genes: Bhmt (EMBFUC_R11395, A0A7K4VQY6)
